Organism: Rattus norvegicus (translated from human by orthology)
Evidence: text mining, prediction, high-throughput screens or automatic expansion of pathway diagrams; not curated as such by hand

Text-mined or predicted regulation:
- Max (Protein max) induces transcription of [this gene product] [ENCODE-distal, GEREDB; PMID 17160890]
- Myc (Myc proto-oncogene protein) induces transcription of [this gene product] [GEREDB; PMID 17160890]
- Pitx2 (Pituitary homeobox 2) induces transcription of [this gene product] [ExTRI; PMID 19106306]
- Transcription factors without a cited paper, each regulates transcription of [this gene product]: A6IHU9, Foxa1, Hnf4a [PAZAR, DoRothEA confidence D]; A6ILF7, Egr1, Ep300, Jund, Taf7, Tcf12 [ENCODE-distal]; A6KC47 [ARACNe-GTEx, PAZAR, DoRothEA confidence D]; Sp3 [RegNetwork, TRED, DoRothEA confidence D]; Spi1 [ARACNe-GTEx, RegNetwork, TRED, DoRothEA confidence D]

Target: Chi3l1
Identifier: A0A8I5ZNV1